MapMan bin: Chromatin organisation > nucleosome remodeling > other chromatin remodeling activities > SMARCAL1-like group
Species: Oryza sativa ssp. japonica
Database: MapMan bin assignment (PLAZA 5.0)
Identifier: 12.4.8.4
Parent bin: Chromatin organisation > nucleosome remodeling > other chromatin remodeling activities
Child terms with annotated genes: Chromatin organisation > nucleosome remodeling > other chromatin remodeling activities > SMARCAL1-like group > chromatin remodeling factor (SMARCAL1) (2)

Chromatin organisation > nucleosome remodeling > other chromatin remodeling activities > SMARCAL1-like group > chromatin remodeling factor (SMARCAL1) (2):
LOC4343803, LOC4344031
